L-phenylalanine degradation in Mesorhizobium loti

Class: Amino-acid degradation. Proteins placed by automatic annotation (unreviewed entries).

Sub-pathway: acetoacetate and fumarate from L-phenylalanine
Step 1 of 6: phenylalanine 4-monooxygenase (EC 1.14.16.1). Genes: AU467_21455 (A0A117N3S3), C8D77_105258 (A0A8E2WDJ6)
  (6R)-L-erythro-5,6,7,8-tetrahydrobiopterin + L-phenylalanine + O2 = (4aS,6R)-4a-hydroxy-L-erythro-5,6,7,8-tetrahydrobiopterin + L-tyrosine [RHEA:20273]
Step 4 of 6: homogentisate 1,2-dioxygenase (EC 1.13.11.5). Genes: hmgA (AU467_24520, A0A101KS15), hmgA (C8D77_12415, A0A8E3B216)
  homogentisate + O2 = 4-maleylacetoacetate + H(+) [RHEA:15449]
